Organism: Paenibacillus cremeus. Proteins placed by automatic annotation (unreviewed entries).

Sub-pathway: 2-amino-4-hydroxy-6-hydroxymethyl-7,8-dihydropteridine diphosphate from 7,8-dihydroneopterin triphosphate
Step 3 of 4: dihydroneopterin aldolase (EC 4.1.2.25). Genes: folB (FPZ49_27225, A0A559K3Q9)
  7,8-dihydroneopterin = 6-hydroxymethyl-7,8-dihydropterin + glycolaldehyde [RHEA:10540]
Step 4 of 4: 2-amino-4-hydroxy-6-hydroxymethyldihydropteridine diphosphokinase (EC 2.7.6.3). Genes: folK (FPZ49_27220, A0A559K3R8)
  6-hydroxymethyl-7,8-dihydropterin + ATP = (7,8-dihydropterin-6-yl)methyl diphosphate + AMP + H(+) [RHEA:11412]

Sub-pathway: 7,8-dihydrofolate from 2-amino-4-hydroxy-6-hydroxymethyl-7,8-dihydropteridine diphosphate and 4-aminobenzoate
Step 1 of 2: dihydropteroate synthase (EC 2.5.1.15). Genes: folP (FPZ49_27230, A0A559K3R0)
  (7,8-dihydropterin-6-yl)methyl diphosphate + 4-aminobenzoate = 7,8-dihydropteroate + diphosphate [RHEA:19949]

Sub-pathway: 5,6,7,8-tetrahydrofolate from 7,8-dihydrofolate
Step 1 of 1: dihydrofolate reductase (EC 1.5.1.3). Genes: FPZ49_27085 (A0A559K3Z6)
  (6S)-5,6,7,8-tetrahydrofolate + NADP(+) = 7,8-dihydrofolate + NADPH + H(+) [RHEA:15009]

Pathway: tetrahydrofolate biosynthesis (cofactor biosynthesis) in Paenibacillus cremeus.
